EMBL GEMs Tessaracoccus oleiagri CGMCC 1 9159: Vitamins and Cofactor Biosynthesis
Organism: Tessaracoccus oleiagri CGMCC 1 9159
5 reactions and 4 genes.
The model file names no subsystems; reactions are grouped by the subsystem or pathway that their identifiers have in BiGG, VMH, KEGG or MetaCyc, so a group may be only a fragment of its pathway.

reaction | equation | compartment | EC | gene rule | PMID
ACPS: Acyl Carrier Protein Synthase | CoA + H2O => 2 H+ + Pantetheine 4'-phosphate + Adenosine 3',5'-bisphosphate | cytosol | 3.6.1.- | WP_093253743.1 | -
MECDPDH4: 2C-methyl-D-erythritol 2,4 cyclodiphosphate dehydratase | 2-C-methyl-D-erythritol 2,4-cyclodiphosphate + H+ + Ferredoxin (reduced form 4:2) => 1-hydroxy-2-methyl-2-(E)-butenyl 4-diphosphate + H2O + Ferredoxin (oxidized form 4:2) | cytosol | - | WP_093252121.1 | -
MTHFR: 5,10-methylenetetrahydrofolate reductase (FADH2) | FADH2 + H+ + 5,10-Methylenetetrahydrofolate => 5-Methyltetrahydrofolate + FAD | cytosol | 1.7.99.5 | - | -
PPNCL: Phosphopantothenate-cysteine ligase | D-4'-Phosphopantothenate + CTP + L-Cysteine => N-((R)-4-Phosphopantothenoyl)-L-cysteine + CDP + H+ + Phosphate | cytosol | 6.3.2.5 | WP_093251535.1 | -
PPPGO2: Protoporphyrinogen oxidase (anaerobic, menaquinone) | 3 Menaquinone 8 + Protoporphyrinogen IX => 3 Menaquinol 8 + Protoporphyrin | cytosol | - | WP_093248083.1 | -

Genes: WP_093253743.1, WP_093252121.1, WP_093251535.1, WP_093248083.1